Organism: Elaeis guineensis
Source: MapMan bin assignment (PLAZA 5.0)

Genes assigned to this bin (1):
- p5.00_sc00043_p0081

MapMan bin: Cell cycle organisation > mitosis and meiosis > meiotic recombination > meiotic initiation > chromosome axis protein (ASY4)
Identifier: 13.3.5.1.6
Parent bin: Cell cycle organisation > mitosis and meiosis > meiotic recombination > meiotic initiation
